# Cationic antimicrobial peptide (CAMP) resistance - Borreliella californiensis
KEGG pathway bcaf01503
Organism: Borreliella californiensis (Prokaryotes > Bacteria > Spirochaetota > Borreliella)
Derived from the reference map by orthology, which does not show that the pathway is active here.
Only part of this genome's gene assignments is listed here.
Class: Human Diseases > Drug resistance: antimicrobial

Cationic antimicrobial peptides (CAMPs) play an important role in host defense against microbial infection and are key components of the innate immune response. These are found among all classes of life ranging from prokaryotes to humans. In addition to the natural peptides, thousands of synthetic variants have been produced. CAMPs weaken the integrity of the bacterial inner and outer membranes and subsequently kill bacterial cells. On the other hand, bacteria have developed a number of mechanisms against CAMPs. These resistance mechanisms include decreased affinity to CAMPs by substitution of anionic cell surface constituents with cationic molecules; biosynthesis and crosslinking of cell envelope components; external trapping mechanisms that bind or neutralize the CAMPs by direct secretion of proteins, or the release of CAMPs binding molecules from the host cell surface; membrane efflux pumps; and production of peptidases.

Interactions and regulation (reference wiring, genes placed by orthology):
Key: -> activation, -| inhibition, => induced expression, =| repressed expression, --- binding, -+- dissociation, ..> indirect effect, -/- lost interaction, ... state change.
QIA17_01225 [acrA] --- QIA17_01220 [acrB]
the complex of QIA17_01225 [acrA] + QIA17_01220 [acrB] --- QIA17_01230 [tolC]

Genes:
QIA17_03885: N-acetylmuramoyl-L-alanine amidase [K01448; EC 3.5.1.28]
QIA17_01225: efflux RND transporter periplasmic adaptor subunit [K03585]
QIA17_01230: TolC family protein [K12340]
QIA17_01220: efflux RND transporter permease subunit [K18138]
